Acetyl-CoA biosynthesis in Fructilactobacillus florum 8D

Class: Metabolic intermediate biosynthesis. Proteins placed by automatic annotation (unreviewed entries).

Sub-pathway: acetyl-CoA from acetate
Step 1 of 2: acetate kinase (EC 2.7.2.1). Genes: ackA (B808_1253, W9ECZ2)
  acetate + ATP = acetyl phosphate + ADP [RHEA:11352]
